AGORA2 Blautia luti ERR1203942: Tyrosine metabolism
Organism: Blautia luti ERR1203942
3 reactions and 4 genes.

- NAD+ + Prephenate → 3-(4-hydroxyphenyl)pyruvate + CO2 + NADH in the cytosol. prephenate dehydrogenase (EC 1.3.1.12), encoded by ERR1203942.contigs.RAST.CDS.3436. MetaNetX MNXR4402.
- 2-Oxoglutarate + L-tyrosine ⇌ 3-(4-hydroxyphenyl)pyruvate + L-glutamate in the cytosol. Tyrosine Transaminase (EC 2.6.1.1, 2.6.1.5, 2.6.1.57, 2.6.1.9), encoded by (ERR1203942.contigs.RAST.CDS.1819 or ERR1203942.contigs.RAST.CDS.3659) or ERR1203942.contigs.RAST.CDS.1819 or (unknown gene and ERR1203942.contigs.RAST.CDS.2635). KEGG R00734; MetaNetX MNXR105000.
- NADP+ + Prephenate → 3-(4-hydroxyphenyl)pyruvate + CO2 + NADPH in the cytosol. PrephenateNADP+ oxidoreductase(decarboxylating) (EC 1.3.1.13), encoded by ERR1203942.contigs.RAST.CDS.3436. MetaNetX MNXR4403.

Genes: ERR1203942.contigs.RAST.CDS.3436, ERR1203942.contigs.RAST.CDS.1819, ERR1203942.contigs.RAST.CDS.3659, ERR1203942.contigs.RAST.CDS.2635